Organism: Dehalogenimonas alkenigignens. Proteins placed by automatic annotation (unreviewed entries).

Member: pyridoxal 5'-phosphate synthase (glutamine hydrolyzing) (EC 4.3.3.6). Genes: pdxS (DEALK_10580, A0A0W0GI46)
  aldehydo-D-ribose 5-phosphate + D-glyceraldehyde 3-phosphate + L-glutamine = pyridoxal 5'-phosphate + L-glutamate + phosphate + 3 H2O + H(+) [RHEA:31507]
Member: pyridoxal 5'-phosphate synthase (glutamine hydrolyzing) (EC 4.3.3.6); glutaminase (EC 3.5.1.2). Genes: pdxT (DEALK_13240, A0A0W0GIX0)
  aldehydo-D-ribose 5-phosphate + D-glyceraldehyde 3-phosphate + L-glutamine = pyridoxal 5'-phosphate + L-glutamate + phosphate + 3 H2O + H(+) [RHEA:31507]
  L-glutamine + H2O = L-glutamate + NH4(+) [RHEA:15889]

Pathway: pyridoxal 5'-phosphate biosynthesis (cofactor biosynthesis) in Dehalogenimonas alkenigignens.
